MapMan bin: Cell cycle organisation > mitosis and meiosis > metaphase to anaphase transition > Anaphase-Promoting Complex/Cyclosome (APC/C)-dependent ubiquitination > regulatory protein (OSD1/UVI4)
Species: Erigeron canadensis
Database: MapMan bin assignment (PLAZA 5.0)
Identifier: 13.3.3.1.5
Parent bin: Cell cycle organisation > mitosis and meiosis > metaphase to anaphase transition > Anaphase-Promoting Complex/Cyclosome (APC/C)-dependent ubiquitination

Genes assigned to this bin (3):
- ECA248G0895
- ECA234G0160
- ECA248G2321
